DTMP biosynthesis via salvage pathway in Papio anubis

Class: Pyrimidine metabolism. Proteins placed by automatic annotation (unreviewed entries).

Sub-pathway: dTMP from thymine
Step 1 of 2: thymidine phosphorylase (EC 2.4.2.4); pyrimidine-nucleoside phosphorylase (EC 2.4.2.2). Genes: ENSPANG00000006414.3 (A0A096NL51)
  thymidine + phosphate = 2-deoxy-alpha-D-ribose 1-phosphate + thymine [RHEA:16037]
